Organism: Balaenoptera musculus. Proteins placed by automatic annotation (unreviewed entries).

Member: L-serine-phosphatidylethanolamine phosphatidyltransferase (EC 2.7.8.29). Genes: PTDSS2 (A0A8B8XZ94)
  a 1,2-diacyl-sn-glycero-3-phosphoethanolamine + L-serine = a 1,2-diacyl-sn-glycero-3-phospho-L-serine + ethanolamine [RHEA:27606]
  1-hexadecanoyl-2-(4Z,7Z,10Z,13Z,16Z,19Z-docosahexaenoyl)-sn-glycero-3-phosphoethanolamine + L-serine = 1-hexadecanoyl-2-(4Z,7Z,10Z,13Z,16Z,19Z-docosahexaenoyl)-sn-glycero-3-phosphoserine + ethanolamine [RHEA:41488]
  1-octadecanoyl-2-(9Z-octadecenoyl)-sn-glycero-3-phosphoethanolamine + L-serine = 1-octadecanoyl-2-(9Z-octadecenoyl)-sn-glycero-3-phospho-L-serine + ethanolamine [RHEA:40795]
  1-(1Z-octadecenyl)-2-(5Z,8Z,11Z,14Z- eicosatetraenoyl)-sn-glycero-3-phosphoethanolamine + L-serine = 1-(1Z-octadecenyl)-2-(5Z,8Z,11Z,14Z-eicosatetraenoyl)-sn-glycero-3-phospho-L-serine + ethanolamine [RHEA:41604]
  1-octadecanoyl-2-(5Z,8Z,11Z,14Z)-eicosatetraenoyl-sn-glycero-3-phosphoethanolamine + L-serine = 1-octadecanoyl-2-(5Z,8Z,11Z,14Z)-eicosatetraenoyl-sn-glycero-3-phosphoserine + ethanolamine [RHEA:41500]
  1-(1Z-octadecenyl)-2-(9Z-octadecenoyl)-sn-glycero-3-phosphoethanolamine + L-serine = 1-(1Z-octadecenyl)-2-(9Z-octadecenoyl)-sn-glycero-3-phospho-L-serine + ethanolamine [RHEA:41600]
  1-hexadecanoyl-2-(9Z-octadecenoyl)-sn-glycero-3-phosphoethanolamine + L-serine = 1-hexadecanoyl-2-(9Z-octadecenoyl)-sn-glycero-3-phospho-L-serine + ethanolamine [RHEA:41484]
  1-(1Z-octadecenyl)-2-(4Z,7Z,10Z,13Z,16Z,19Z-docosahexaenoyl)-sn-glycero-3-phosphoethanolamine + L-serine = 1-(1Z-octadecenyl)-2-(4Z,7Z,10Z,13Z,16Z,19Z-docosahexaenoyl)-sn-glycero-3-phospho-L-serine + ethanolamine [RHEA:41496]
  1-octadecanoyl-2-(4Z,7Z,10Z,13Z,16Z,19Z-docosahexaenoyl)-sn-glycero-3-phosphoethanolamine + L-serine = 1-octadecanoyl-2-(4Z,7Z,10Z,13Z,16Z,19Z-docosahexaenoyl)-sn-glycero-3-phosphoserine + ethanolamine [RHEA:41492]
Member: L-serine-phosphatidylethanolamine phosphatidyltransferase (EC 2.7.8.29). Genes: PTDSS2 (A0A8B8XZ86)
  a 1,2-diacyl-sn-glycero-3-phosphoethanolamine + L-serine = a 1,2-diacyl-sn-glycero-3-phospho-L-serine + ethanolamine [RHEA:27606]
  1-hexadecanoyl-2-(4Z,7Z,10Z,13Z,16Z,19Z-docosahexaenoyl)-sn-glycero-3-phosphoethanolamine + L-serine = 1-hexadecanoyl-2-(4Z,7Z,10Z,13Z,16Z,19Z-docosahexaenoyl)-sn-glycero-3-phosphoserine + ethanolamine [RHEA:41488]
  1-(1Z-octadecenyl)-2-(9Z-octadecenoyl)-sn-glycero-3-phosphoethanolamine + L-serine = 1-(1Z-octadecenyl)-2-(9Z-octadecenoyl)-sn-glycero-3-phospho-L-serine + ethanolamine [RHEA:41600]
  1-(1Z-octadecenyl)-2-(4Z,7Z,10Z,13Z,16Z,19Z-docosahexaenoyl)-sn-glycero-3-phosphoethanolamine + L-serine = 1-(1Z-octadecenyl)-2-(4Z,7Z,10Z,13Z,16Z,19Z-docosahexaenoyl)-sn-glycero-3-phospho-L-serine + ethanolamine [RHEA:41496]
  1-(1Z-octadecenyl)-2-(5Z,8Z,11Z,14Z- eicosatetraenoyl)-sn-glycero-3-phosphoethanolamine + L-serine = 1-(1Z-octadecenyl)-2-(5Z,8Z,11Z,14Z-eicosatetraenoyl)-sn-glycero-3-phospho-L-serine + ethanolamine [RHEA:41604]
  1-hexadecanoyl-2-(9Z-octadecenoyl)-sn-glycero-3-phosphoethanolamine + L-serine = 1-hexadecanoyl-2-(9Z-octadecenoyl)-sn-glycero-3-phospho-L-serine + ethanolamine [RHEA:41484]
  1-octadecanoyl-2-(5Z,8Z,11Z,14Z)-eicosatetraenoyl-sn-glycero-3-phosphoethanolamine + L-serine = 1-octadecanoyl-2-(5Z,8Z,11Z,14Z)-eicosatetraenoyl-sn-glycero-3-phosphoserine + ethanolamine [RHEA:41500]
  1-octadecanoyl-2-(4Z,7Z,10Z,13Z,16Z,19Z-docosahexaenoyl)-sn-glycero-3-phosphoethanolamine + L-serine = 1-octadecanoyl-2-(4Z,7Z,10Z,13Z,16Z,19Z-docosahexaenoyl)-sn-glycero-3-phosphoserine + ethanolamine [RHEA:41492]
  1-octadecanoyl-2-(9Z-octadecenoyl)-sn-glycero-3-phosphoethanolamine + L-serine = 1-octadecanoyl-2-(9Z-octadecenoyl)-sn-glycero-3-phospho-L-serine + ethanolamine [RHEA:40795]
Member: L-serine-phosphatidylethanolamine phosphatidyltransferase (EC 2.7.8.29). Genes: PTDSS2 (A0A8B8Y0I3)
  a 1,2-diacyl-sn-glycero-3-phosphoethanolamine + L-serine = a 1,2-diacyl-sn-glycero-3-phospho-L-serine + ethanolamine [RHEA:27606]
  1-octadecanoyl-2-(5Z,8Z,11Z,14Z)-eicosatetraenoyl-sn-glycero-3-phosphoethanolamine + L-serine = 1-octadecanoyl-2-(5Z,8Z,11Z,14Z)-eicosatetraenoyl-sn-glycero-3-phosphoserine + ethanolamine [RHEA:41500]
  1-hexadecanoyl-2-(9Z-octadecenoyl)-sn-glycero-3-phosphoethanolamine + L-serine = 1-hexadecanoyl-2-(9Z-octadecenoyl)-sn-glycero-3-phospho-L-serine + ethanolamine [RHEA:41484]
  1-(1Z-octadecenyl)-2-(9Z-octadecenoyl)-sn-glycero-3-phosphoethanolamine + L-serine = 1-(1Z-octadecenyl)-2-(9Z-octadecenoyl)-sn-glycero-3-phospho-L-serine + ethanolamine [RHEA:41600]
  1-octadecanoyl-2-(9Z-octadecenoyl)-sn-glycero-3-phosphoethanolamine + L-serine = 1-octadecanoyl-2-(9Z-octadecenoyl)-sn-glycero-3-phospho-L-serine + ethanolamine [RHEA:40795]
  1-hexadecanoyl-2-(4Z,7Z,10Z,13Z,16Z,19Z-docosahexaenoyl)-sn-glycero-3-phosphoethanolamine + L-serine = 1-hexadecanoyl-2-(4Z,7Z,10Z,13Z,16Z,19Z-docosahexaenoyl)-sn-glycero-3-phosphoserine + ethanolamine [RHEA:41488]
  1-(1Z-octadecenyl)-2-(4Z,7Z,10Z,13Z,16Z,19Z-docosahexaenoyl)-sn-glycero-3-phosphoethanolamine + L-serine = 1-(1Z-octadecenyl)-2-(4Z,7Z,10Z,13Z,16Z,19Z-docosahexaenoyl)-sn-glycero-3-phospho-L-serine + ethanolamine [RHEA:41496]
  1-(1Z-octadecenyl)-2-(5Z,8Z,11Z,14Z- eicosatetraenoyl)-sn-glycero-3-phosphoethanolamine + L-serine = 1-(1Z-octadecenyl)-2-(5Z,8Z,11Z,14Z-eicosatetraenoyl)-sn-glycero-3-phospho-L-serine + ethanolamine [RHEA:41604]
  1-octadecanoyl-2-(4Z,7Z,10Z,13Z,16Z,19Z-docosahexaenoyl)-sn-glycero-3-phosphoethanolamine + L-serine = 1-octadecanoyl-2-(4Z,7Z,10Z,13Z,16Z,19Z-docosahexaenoyl)-sn-glycero-3-phosphoserine + ethanolamine [RHEA:41492]
Member: L-serine-phosphatidylethanolamine phosphatidyltransferase (EC 2.7.8.29). Genes: PTDSS2 (A0A8B8Y0I8)
  a 1,2-diacyl-sn-glycero-3-phosphoethanolamine + L-serine = a 1,2-diacyl-sn-glycero-3-phospho-L-serine + ethanolamine [RHEA:27606]
  1-(1Z-octadecenyl)-2-(9Z-octadecenoyl)-sn-glycero-3-phosphoethanolamine + L-serine = 1-(1Z-octadecenyl)-2-(9Z-octadecenoyl)-sn-glycero-3-phospho-L-serine + ethanolamine [RHEA:41600]
  1-(1Z-octadecenyl)-2-(4Z,7Z,10Z,13Z,16Z,19Z-docosahexaenoyl)-sn-glycero-3-phosphoethanolamine + L-serine = 1-(1Z-octadecenyl)-2-(4Z,7Z,10Z,13Z,16Z,19Z-docosahexaenoyl)-sn-glycero-3-phospho-L-serine + ethanolamine [RHEA:41496]
  1-hexadecanoyl-2-(9Z-octadecenoyl)-sn-glycero-3-phosphoethanolamine + L-serine = 1-hexadecanoyl-2-(9Z-octadecenoyl)-sn-glycero-3-phospho-L-serine + ethanolamine [RHEA:41484]
  1-octadecanoyl-2-(5Z,8Z,11Z,14Z)-eicosatetraenoyl-sn-glycero-3-phosphoethanolamine + L-serine = 1-octadecanoyl-2-(5Z,8Z,11Z,14Z)-eicosatetraenoyl-sn-glycero-3-phosphoserine + ethanolamine [RHEA:41500]
  1-(1Z-octadecenyl)-2-(5Z,8Z,11Z,14Z- eicosatetraenoyl)-sn-glycero-3-phosphoethanolamine + L-serine = 1-(1Z-octadecenyl)-2-(5Z,8Z,11Z,14Z-eicosatetraenoyl)-sn-glycero-3-phospho-L-serine + ethanolamine [RHEA:41604]
  1-octadecanoyl-2-(9Z-octadecenoyl)-sn-glycero-3-phosphoethanolamine + L-serine = 1-octadecanoyl-2-(9Z-octadecenoyl)-sn-glycero-3-phospho-L-serine + ethanolamine [RHEA:40795]
  1-hexadecanoyl-2-(4Z,7Z,10Z,13Z,16Z,19Z-docosahexaenoyl)-sn-glycero-3-phosphoethanolamine + L-serine = 1-hexadecanoyl-2-(4Z,7Z,10Z,13Z,16Z,19Z-docosahexaenoyl)-sn-glycero-3-phosphoserine + ethanolamine [RHEA:41488]
  1-octadecanoyl-2-(4Z,7Z,10Z,13Z,16Z,19Z-docosahexaenoyl)-sn-glycero-3-phosphoethanolamine + L-serine = 1-octadecanoyl-2-(4Z,7Z,10Z,13Z,16Z,19Z-docosahexaenoyl)-sn-glycero-3-phosphoserine + ethanolamine [RHEA:41492]
Member: L-serine-phosphatidylethanolamine phosphatidyltransferase (EC 2.7.8.29). Genes: PTDSS1 (A0A8B8VP08)
  a 1,2-diacyl-sn-glycero-3-phosphoethanolamine + L-serine = a 1,2-diacyl-sn-glycero-3-phospho-L-serine + ethanolamine [RHEA:27606]
  a 1,2-diacyl-sn-glycero-3-phosphocholine + L-serine = a 1,2-diacyl-sn-glycero-3-phospho-L-serine + choline [RHEA:45088]

Pathway: phosphatidylserine biosynthesis (phospholipid metabolism) in Balaenoptera musculus.
